# Amino acid metabolism > biosynthesis > pyruvate family > pyruvate-derived amino acids > acetolactate synthase complex

Organism: Helianthus annuus
Source: MapMan bin assignment (PLAZA 5.0)

Amino acid metabolism > biosynthesis > pyruvate family > pyruvate-derived amino acids > acetolactate synthase complex > catalytic subunit (2):
HanXRQChr02g0034691, HanXRQChr09g0273191

Amino acid metabolism > biosynthesis > pyruvate family > pyruvate-derived amino acids > acetolactate synthase complex > regulatory subunit (3):
- HanXRQChr07g0194661
- HanXRQChr08g0217971
- HanXRQChr09g0269591

Identifier: 4.1.3.2.1
Parent bin: Amino acid metabolism > biosynthesis > pyruvate family > pyruvate-derived amino acids
Child terms with annotated genes: Amino acid metabolism > biosynthesis > pyruvate family > pyruvate-derived amino acids > acetolactate synthase complex > catalytic subunit (2); Amino acid metabolism > biosynthesis > pyruvate family > pyruvate-derived amino acids > acetolactate synthase complex > regulatory subunit (3)
